Pyruvate oxidation in Mangrovimonas YM274

Genome GCF_030908385.1 (Bacteroidota); 4 of 10 orthologous groups present.

- AcoB, Pyruvate/2-oxoglutarate/acetoin dehydrogenase complex, dehydrogenase (E1) component, beta subunit (COG0022; EC 1.2.4.1): RBH95_RS03885 (WP_307902224.1, 327 aa), RBH95_RS04425 (WP_307901512.1, 689 aa), RBH95_RS07760 (WP_307902119.1, 803 aa), RBH95_RS09400 (WP_307899333.1, 666 aa)
  N(6)-[(R)-lipoyl]-L-lysyl-[protein] + pyruvate + H(+) = N(6)-[(R)-S(8)-acetyldihydrolipoyl]-L-lysyl-[protein] + CO2
- AceF, Pyruvate/2-oxoglutarate dehydrogenase complex, dihydrolipoamide acyltransferase (E2) component (COG0508; EC 2.3.1.12): RBH95_RS04415 (WP_307901510.1, 437 aa), RBH95_RS04670 (WP_307901549.1, 539 aa), RBH95_RS05345 (WP_307901668.1, 447 aa), RBH95_RS16010 (WP_307900568.1, 405 aa)
  N(6)-[(R)-dihydrolipoyl]-L-lysyl-[protein] + acetyl-CoA = N(6)-[(R)-S(8)-acetyldihydrolipoyl]-L-lysyl-[protein] + CoA
- AcoA, TPP-dependent pyruvate or acetoin dehydrogenase subunit alpha (COG1071; EC 1.2.4.1): RBH95_RS04425 (WP_307901512.1, 689 aa), RBH95_RS04665 (WP_307901548.1, 332 aa), RBH95_RS07760 (WP_307902119.1, 803 aa), RBH95_RS09400 (WP_307899333.1, 666 aa)
  N(6)-[(R)-lipoyl]-L-lysyl-[protein] + pyruvate + H(+) = N(6)-[(R)-S(8)-acetyldihydrolipoyl]-L-lysyl-[protein] + CO2
- PflD, Pyruvate-formate lyase (COG1882; EC 2.3.1.54): RBH95_RS13285 (WP_307900060.1, 751 aa)
  formate + acetyl-CoA = pyruvate + CoA
Not found in this genome: PorA (COG0674), PorB (COG1013), PorG (COG1014), PorD (COG1144), AceE (COG2609), PDC1 (COG3961)
